Organism: Rattus norvegicus (translated from human by orthology)

Regulation collected from pathway and interaction resources:
1. Hnf4a acts on [this gene product] [SPIKE; PMID 18163890]
2. Fos (Protein c-Fos) induces transcription of [this gene product] [ExTRI, NTNU.Curated; PMID 17495027]
3. Jun (Transcription factor Jun) induces transcription of [this gene product] [ExTRI, NTNU.Curated; PMID 17495027]
4. Sp1 (Transcription factor Sp1) represses transcription of [this gene product] [ExTRI, NTNU.Curated; PMID 20888937]
5. Transcription factors without a cited paper, each regulates transcription of [this gene product]: Hnf4a [ENCODE-proximal, PAZAR, TFe, DoRothEA confidence A]
6. Binding partners, no direction known: [this gene product] [BioGRID, HINT, Lit-BM-17; PMID 15096040, 15196990, 16322563, 21192659, 25800114, 25877959, 31123712, 33620196, 34818007, 35217618, 38301027]; Nipsnap3b [HPRD, SPIKE; PMID 16169070]

Target: Ephx2
Identifier: A0A8I6GHQ4